Target: Pdia3
Organism: Rattus norvegicus (translated from human by orthology)
Identifier: A0A8I6A363

Regulation collected from pathway and interaction resources:
Binding partners, no direction known: A0A8I5ZMC0 [HPRD, SPIKE; PMID 16169070]; A6KFY7 [HINT, HuRI, IntAct; PMID 21729782, 33961781, 32296183]; Fth1-ps5 [HPRD, SPIKE; PMID 16169070]